SNAPIN: predicted functional interactions
Reactome functional interaction network. Organism: Homo sapiens.

- SNAPIN has a predicted functional interaction (classifier score) with BIN1 (0.91), BLOC1S1 (0.89), BLOC1S2 (0.95), BLOC1S3 (0.90), BLOC1S5 (0.89), BLOC1S6 (0.89), DTNBP1 (0.93), KIF5C (0.91), KPNB1 (0.91), KXD1 (0.88), SNAP25 (0.95).